A KEGG organism pathway
Organism: Methylibium sp. Pch-M (Prokaryotes > Bacteria > Betaproteobacteria > Methylibium)
Genes are placed on KEGG's reference pathway by orthology. The organism may not use every step.
Only part of this genome's gene assignments is listed here.

Reactions
3-Oxo-OPC8-CoA => OPC6-CoA. OPC6-CoA + Acetyl-CoA <=> CoA + 3-Oxo-OPC8-CoA (R07891, EC 2.3.1.16). Catalysed by acetyl-CoA acyltransferase: C1M51_11210.
3-Oxo-OPC6-CoA => OPC4-CoA. OPC4-CoA + Acetyl-CoA <=> CoA + 3-Oxo-OPC6-CoA (R07895, EC 2.3.1.16). Catalysed by acetyl-CoA acyltransferase: C1M51_11210.
3-Oxo-OPC4-CoA => (+)-7-Isojasmonic acid CoA. (+)-7-Isojasmonic acid CoA + Acetyl-CoA <=> CoA + 3-Oxo-OPC4-CoA (R07899, EC 2.3.1.16). Catalysed by acetyl-CoA acyltransferase: C1M51_11210.
Phosphatidylcholine => (9Z,12Z,15Z)-Octadecatrienoic acid. Phosphatidylcholine + H2O <=> 1-Acyl-sn-glycero-3-phosphocholine + (9Z,12Z,15Z)-Octadecatrienoic acid (R07859, EC 3.1.1.4). Catalysed by phospholipase A1/A2: C1M51_07385.
Phosphatidylcholine => (9Z,12Z,15Z)-Octadecatrienoic acid. Phosphatidylcholine + H2O <=> 2-Acyl-sn-glycero-3-phosphocholine + (9Z,12Z,15Z)-Octadecatrienoic acid (R07860, EC 3.1.1.32). Catalysed by phospholipase A1/A2: C1M51_07385.

This pathway is alpha-Linolenic acid metabolism - Methylibium sp. Pch-M.
KEGG pathway metp00592
Class: Metabolism > Lipid metabolism
